Entner-Doudoroff pathway in Methyloprofundus sp.

Genome GCA_016592635.1 (Gammaproteobacteria); 1 of 1 orthologous groups present.

- Eda, 2-keto-3-deoxy-6-phosphogluconate aldolase (COG0800; EC 4.1.2.14): methR_P2904 (BCG65089.1, 215 aa)
